Pathway: Integrated stress response (ISR) signaling pathway - Paraburkholderia phytofirmans PsJN
KEGG pathway bpy04156
Organism: Paraburkholderia phytofirmans PsJN (Prokaryotes > Bacteria > Betaproteobacteria > Paraburkholderia)
Derived from the reference map by orthology, which does not show that the pathway is active here.
Only part of this genome's gene assignments is listed here.
Class: Cellular Processes > Cell growth and death

Genes
  Bphyt_3332: glutathione-specific gamma-glutamylcyclotransferase [K07232; EC 4.3.2.7]
  Bphyt_5704: glutathione-specific gamma-glutamylcyclotransferase [K07232; EC 4.3.2.7]
  Bphyt_R0048: tRNA-Met [K14230]
